FoF1-type ATP synthase in Desulfurella acetivorans A63

Genome GCA_000517565.1 (Campylobacterota); 9 of 12 orthologous groups present.

- AtpA, FoF1-type ATP synthase, alpha subunit (COG0056; EC 7.1.2.2): DESACE_03130 (AHF96862.1, 502 aa)
  ATP + H2O + 4 H(+)(in) = ADP + phosphate + 5 H(+)(out)
- AtpD, FoF1-type ATP synthase, beta subunit (COG0055; EC 7.1.2.2): DESACE_03140 (AHF96864.1, 468 aa)
  ATP + H2O + 4 H(+)(in) = ADP + phosphate + 5 H(+)(out)
- AtpG, FoF1-type ATP synthase, gamma subunit (COG0224; EC 7.1.2.2): DESACE_03135 (AHF96863.1, 289 aa)
  ATP + H2O + 4 H(+)(in) = ADP + phosphate + 5 H(+)(out)
- AtpH, FoF1-type ATP synthase, delta subunit (COG0712; EC 7.1.2.2): DESACE_03125 (AHF97812.1, 184 aa)
  ATP + H2O + 4 H(+)(in) = ADP + phosphate + 5 H(+)(out)
- AtpC, FoF1-type ATP synthase, epsilon subunit (COG0355; EC 7.1.2.2): DESACE_03145 (AHF96865.1, 136 aa)
  ATP + H2O + 4 H(+)(in) = ADP + phosphate + 5 H(+)(out)
- AtpB, FoF1-type ATP synthase, membrane subunit a (COG0356; EC 7.1.2.2): DESACE_05950 (AHF97202.1, 224 aa)
  ATP + H2O + 4 H(+)(in) = ADP + phosphate + 5 H(+)(out)
- AtpF, FoF1-type ATP synthase, membrane subunit b or b' (COG0711; EC 7.1.2.2): DESACE_03115 (AHF97810.1, 144 aa), DESACE_03120 (AHF97811.1, 183 aa)
  ATP + H2O + 4 H(+)(in) = ADP + phosphate + 5 H(+)(out)
- AtpE, FoF1-type ATP synthase, membrane subunit c/Archaeal/vacuolar-type H+-ATPase, subunit K (COG0636; EC 7.1.2.2): DESACE_05955 (AHF97203.1, 113 aa)
  ATP + H2O + 4 H(+)(in) = ADP + phosphate + 5 H(+)(out)
- AtpZ, FoF1-type ATP synthase AtpZ/Atp1/AtpQ subunit, putative Ca2+/Mg2+ transporter (COG5336; EC 7.1.2.2): DESACE_05940 (AHF97201.1, 86 aa)
  ATP + H2O + 4 H(+)(in) = ADP + phosphate + 5 H(+)(out)
Not found in this genome: AtpI (COG3312), Atp1 (COG5756), AtpR (COG5757)
